Mycolic acid biosynthesis in Dietzia lutea

Class: Lipid metabolism. Proteins placed by automatic annotation (unreviewed entries).

Member: enoyl-[acyl-carrier-protein] reductase (NADH) (EC 1.3.1.9). Genes: A6035_07915 (A0A2S1R730)
  a 2,3-saturated acyl-CoA + NAD(+) = a (2E)-enoyl-CoA + NADH + H(+) [RHEA:18177]
  a 2,3-saturated acyl-[ACP] + NAD(+) = a (2E)-enoyl-[ACP] + NADH + H(+) [RHEA:10240]
